Asparagine biosynthesis in Syntrophus aciditrophicus SB

Genome GCF_000013405.1 (Thermodesulfobacteriota); 1 of 2 orthologous groups present.

- AsnB, Asparagine synthetase B (glutamine-hydrolyzing) (COG0367; EC 6.3.5.4): SYN_RS12320 (WP_041585095.1, 640 aa), SYN_RS12380 (WP_011418512.1, 654 aa)
  L-aspartate + L-glutamine + ATP + H2O = L-asparagine + L-glutamate + AMP + diphosphate + H(+)
Not found in this genome: AsnA (COG2502)
